Nitrogen metabolism in Leptospira mayottensis 200901116
Subsystem of 1192864.20 (emmamglass/ProbioticsAndWomensHealth), a genome-scale metabolic model of Leptospira mayottensis 200901116. It holds 7 reactions and 11 genes.
The model file names no subsystems; reactions are grouped by the subsystem or pathway that their identifiers have in BiGG, VMH, KEGG or MetaCyc, so a group may be only a fragment of its pathway.
The model names genes by KEGG entries, such as lmay:DPV73_17110. These are probably homologs, not this organism's own genes.

1. ATP:carbamate phosphotransferase, EC 2.7.2.2
   Carbamate + ATP ⇌ ADP + Carbamoylphosphate  (cytosol)
   Genes: lmay:DPV73_17110 or ctc:CTC_01706 or haxi:HAALTHF_04080n or lmay:DPV73_09985

2. reduced ferredoxin:dinitrogen oxidoreductase (ATP-hydrolysing), EC 1.18.6.1
   N2 + 16 H2O + 16 ATP + 8 Reducedferredoxin ⇌ 16 ADP + 16 Phosphate + 2 NH3 + 6 H+ + 8 Oxidizedferredoxin + H2  (cytosol)
   Genes: ceu:A7L45_06245 or metf:CFE53_03355 or mmt:Metme_1460

3. ethylnitronate:oxygen 2-oxidoreductase (nitrite-forming), EC 1.13.12.16
   Ethylnitronate + O2 + H+ + FMNH2 ⇌ H2O + FMN + Acetaldehyde + Nitrite  (cytosol)
   Genes: lmay:DPV73_16310

4. ammonia:ferricytochrome-c oxidoreductase, EC 1.7.2.2
   NH3 + 6 Cytochrome c3+ + 2 H2O ⇌ Nitrite + 6 Cytochrome c2+ + 7 H+  (cytosol)
   Genes: fcl:A4G17_00490

5. ammonium-hydroxide:NADP+ oxidoreductase, EC 1.7.1.4
   3 NADH + 4 H+ + Nitrite → NH4OH + H2O + 3 NAD  (cytosol)
   Genes: cfus:CYFUS_007465

6. Nitrite Reductase (No-Forming), EC 1.7.2.1
   H+ + Nitrite + Cytochrome c2+ ⇌ NO + H2O + Cytochrome c3+  (cytosol)
   Genes: lbj:LBJ_1103

7. Nitric-Oxide:Oxidized Azurin Oxidoreductase, EC 1.7.2.1
   Oxidized azurin + H2O + NO ⇌ Reduced azurin + H+ + Nitrite  (cytosol)
   Genes: lbj:LBJ_1103